L-cysteine biosynthesis in [Enterobacter] lignolyticus SCF1

Class: Amino-acid biosynthesis. Proteins placed by automatic annotation (unreviewed entries).

Sub-pathway: L-cysteine from L-serine
Step 1 of 2: serine O-acetyltransferase (EC 2.3.1.30). Genes: Entcl_0136 (E3G996)
  L-serine + acetyl-CoA = O-acetyl-L-serine + CoA [RHEA:24560]
Step 2 of 2: cysteine synthase (EC 2.5.1.47). Genes: Entcl_1333 (E3G9J0), Entcl_1340 (E3G9J7)
  O-acetyl-L-serine + hydrogen sulfide = L-cysteine + acetate [RHEA:14829]
